Psychrobacter_glaciei_S33_bc28_testmultiplegenomes (TheMEMOLab/SalmonMicrobialGenomeAtlas_SMGA): Fatty Acid Degradation
Organism: Psychrobacter glaciei
12 reactions and 22 genes.
The model file names no subsystems; reactions are grouped by the subsystem or pathway that their identifiers have in BiGG, VMH, KEGG or MetaCyc, so a group may be only a fragment of its pathway.

reaction | equation | compartment | EC | gene rule | PMID
Acetyl CoA acetyl CoA C acetyltransferase | 2 Acetyl-CoA → CoA + Acetoacetyl-CoA | cytosol | 2.3.1.9 | (Psychrobacter_glaciei_S33_bc28__testmultiplegenomes.RAST.CDS.2099 or Psychrobacter_glaciei_S33_bc28__testmultiplegenomes.RAST.CDS.720 or Psychrobacter_glaciei_S33_bc28__testmultiplegenomes.RAST.CDS.2875 or Psychrobacter_glaciei_S33_bc28__testmultiplegenomes.RAST.CDS.2859) or (Psychrobacter_glaciei_S33_bc28__testmultiplegenomes.RAST.CDS.1449 or Psychrobacter_glaciei_S33_bc28__testmultiplegenomes.RAST.CDS.720 or Psychrobacter_glaciei_S33_bc28__testmultiplegenomes.RAST.CDS.2099 or Psychrobacter_glaciei_S33_bc28__testmultiplegenomes.RAST.CDS.564) | -
S 3 Hydroxybutanoyl CoA NAD plus oxidoreductase | NAD+ + (S)-3-Hydroxybutanoyl-CoA ⇌ H+ + NADH + Acetoacetyl-CoA | cytosol | 1.1.1.211, 1.1.1.35 | (Psychrobacter_glaciei_S33_bc28__testmultiplegenomes.RAST.CDS.250 or Psychrobacter_glaciei_S33_bc28__testmultiplegenomes.RAST.CDS.2858 or Psychrobacter_glaciei_S33_bc28__testmultiplegenomes.RAST.CDS.719 or Psychrobacter_glaciei_S33_bc28__testmultiplegenomes.RAST.CDS.1450) or (Psychrobacter_glaciei_S33_bc28__testmultiplegenomes.RAST.CDS.1450 or Psychrobacter_glaciei_S33_bc28__testmultiplegenomes.RAST.CDS.2773 or Psychrobacter_glaciei_S33_bc28__testmultiplegenomes.RAST.CDS.1752 or Psychrobacter_glaciei_S33_bc28__testmultiplegenomes.RAST.CDS.2221 or Psychrobacter_glaciei_S33_bc28__testmultiplegenomes.RAST.CDS.2858) | -
Palmitoyl CoA oxygen 2 oxidoreductase | H+ + FAD + Palmitoyl-CoA (n-C16:0CoA) ⇌ FADH2 + Trans-Hexadec-2-enoyl-CoA | cytosol | 1.3.3.6, 1.3.8.9, 1.3.99.- | Psychrobacter_glaciei_S33_bc28__testmultiplegenomes.RAST.CDS.1932 or Psychrobacter_glaciei_S33_bc28__testmultiplegenomes.RAST.CDS.1334 or Psychrobacter_glaciei_S33_bc28__testmultiplegenomes.RAST.CDS.120 or Psychrobacter_glaciei_S33_bc28__testmultiplegenomes.RAST.CDS.1783 or Psychrobacter_glaciei_S33_bc28__testmultiplegenomes.RAST.CDS.721 or Psychrobacter_glaciei_S33_bc28__testmultiplegenomes.RAST.CDS.2856 | -
Glutaryl CoA acceptor 2 3 oxidoreductase decarboxylating | H+ + FAD + Glutaryl-CoA mitochondria → CO2 + FADH2 + Crotonoyl-CoA | cytosol | 1.3.99.7 | (Psychrobacter_glaciei_S33_bc28__testmultiplegenomes.RAST.CDS.1932 or Psychrobacter_glaciei_S33_bc28__testmultiplegenomes.RAST.CDS.1783 or Psychrobacter_glaciei_S33_bc28__testmultiplegenomes.RAST.CDS.120 or Psychrobacter_glaciei_S33_bc28__testmultiplegenomes.RAST.CDS.1334 or Psychrobacter_glaciei_S33_bc28__testmultiplegenomes.RAST.CDS.2856 or Psychrobacter_glaciei_S33_bc28__testmultiplegenomes.RAST.CDS.721) or Psychrobacter_glaciei_S33_bc28__testmultiplegenomes.RAST.CDS.706 | -
Butanoyl CoA oxygen 2 oxidoreductase | FADH2 + Crotonoyl-CoA → H+ + FAD + Butanoyl-CoA | cytosol | 1.3.3.6, 1.3.8.1, 1.3.99.- | (Psychrobacter_glaciei_S33_bc28__testmultiplegenomes.RAST.CDS.1932 or Psychrobacter_glaciei_S33_bc28__testmultiplegenomes.RAST.CDS.1334 or Psychrobacter_glaciei_S33_bc28__testmultiplegenomes.RAST.CDS.1783 or Psychrobacter_glaciei_S33_bc28__testmultiplegenomes.RAST.CDS.120 or Psychrobacter_glaciei_S33_bc28__testmultiplegenomes.RAST.CDS.721 or Psychrobacter_glaciei_S33_bc28__testmultiplegenomes.RAST.CDS.2856) or Psychrobacter_glaciei_S33_bc28__testmultiplegenomes.RAST.CDS.482 | -
S 3 Hydroxybutanoyl CoA hydro lyase | (S)-3-Hydroxybutanoyl-CoA → H2O + Crotonoyl-CoA | cytosol | 4.2.1.-, 4.2.1.17, 4.2.1.55 | (Psychrobacter_glaciei_S33_bc28__testmultiplegenomes.RAST.CDS.2858 or Psychrobacter_glaciei_S33_bc28__testmultiplegenomes.RAST.CDS.1450 or Psychrobacter_glaciei_S33_bc28__testmultiplegenomes.RAST.CDS.2773 or Psychrobacter_glaciei_S33_bc28__testmultiplegenomes.RAST.CDS.1752 or Psychrobacter_glaciei_S33_bc28__testmultiplegenomes.RAST.CDS.2221) or Psychrobacter_glaciei_S33_bc28__testmultiplegenomes.RAST.CDS.31 | -
S 3 Hydroxybutanoyl CoA 3 epimerase | (S)-3-Hydroxybutanoyl-CoA ⇌ 3hbcoa_R | cytosol | 5.1.2.3 | Psychrobacter_glaciei_S33_bc28__testmultiplegenomes.RAST.CDS.719 or Psychrobacter_glaciei_S33_bc28__testmultiplegenomes.RAST.CDS.1450 | -
Octanoyl CoA oxygen 2 oxidoreductase | H+ + FAD + Octanoyl-CoA (n-C8:0CoA) ⇌ FADH2 + Trans-Oct-2-enoyl-CoA | cytosol | 1.3.3.6, 1.3.99.-, 1.3.99.13 | Psychrobacter_glaciei_S33_bc28__testmultiplegenomes.RAST.CDS.1932 or Psychrobacter_glaciei_S33_bc28__testmultiplegenomes.RAST.CDS.2856 or Psychrobacter_glaciei_S33_bc28__testmultiplegenomes.RAST.CDS.721 or Psychrobacter_glaciei_S33_bc28__testmultiplegenomes.RAST.CDS.1783 or Psychrobacter_glaciei_S33_bc28__testmultiplegenomes.RAST.CDS.120 or Psychrobacter_glaciei_S33_bc28__testmultiplegenomes.RAST.CDS.1334 | -
Lauroyl CoA acceptor 2 3 oxidoreductase | H+ + FAD + Dodecanoyl-CoA (n-C12:0CoA) ⇌ FADH2 + Trans-Dodec-2-enoyl-CoA | cytosol | 1.3.3.6, 1.3.99.-, 1.3.99.13 | Psychrobacter_glaciei_S33_bc28__testmultiplegenomes.RAST.CDS.721 or Psychrobacter_glaciei_S33_bc28__testmultiplegenomes.RAST.CDS.2856 or Psychrobacter_glaciei_S33_bc28__testmultiplegenomes.RAST.CDS.1334 or Psychrobacter_glaciei_S33_bc28__testmultiplegenomes.RAST.CDS.1783 or Psychrobacter_glaciei_S33_bc28__testmultiplegenomes.RAST.CDS.120 or Psychrobacter_glaciei_S33_bc28__testmultiplegenomes.RAST.CDS.1932 | -
Tetradecanoyl CoA acceptor 2 3 oxidoreductase | H+ + FAD + Tetradecanoyl-CoA (n-C14:0CoA) ⇌ FADH2 + Trans-Tetradec-2-enoyl-CoA | cytosol | 1.3.3.6, 1.3.99.-, 1.3.99.13 | Psychrobacter_glaciei_S33_bc28__testmultiplegenomes.RAST.CDS.2856 or Psychrobacter_glaciei_S33_bc28__testmultiplegenomes.RAST.CDS.721 or Psychrobacter_glaciei_S33_bc28__testmultiplegenomes.RAST.CDS.1783 or Psychrobacter_glaciei_S33_bc28__testmultiplegenomes.RAST.CDS.120 or Psychrobacter_glaciei_S33_bc28__testmultiplegenomes.RAST.CDS.1334 or Psychrobacter_glaciei_S33_bc28__testmultiplegenomes.RAST.CDS.1932 | -
Hexanoyl CoA acceptor 2 3 oxidoreductase | H+ + FAD + Hexanoyl-CoA (n-C6:0CoA) ⇌ FADH2 + Trans-Hex-2-enoyl-CoA | cytosol | 1.3.3.6, 1.3.8.1, 1.3.99.- | (Psychrobacter_glaciei_S33_bc28__testmultiplegenomes.RAST.CDS.1932 or Psychrobacter_glaciei_S33_bc28__testmultiplegenomes.RAST.CDS.721 or Psychrobacter_glaciei_S33_bc28__testmultiplegenomes.RAST.CDS.2856 or Psychrobacter_glaciei_S33_bc28__testmultiplegenomes.RAST.CDS.1334 or Psychrobacter_glaciei_S33_bc28__testmultiplegenomes.RAST.CDS.120 or Psychrobacter_glaciei_S33_bc28__testmultiplegenomes.RAST.CDS.1783) or Psychrobacter_glaciei_S33_bc28__testmultiplegenomes.RAST.CDS.482 | -
Decanoyl CoA acceptor 2 3 oxidoreductase | H+ + FAD + Decanoyl-CoA (n-C10:0CoA) ⇌ FADH2 + Trans-Dec-2-enoyl-CoA | cytosol | 1.3.3.6, 1.3.99.-, 1.3.99.13 | Psychrobacter_glaciei_S33_bc28__testmultiplegenomes.RAST.CDS.1334 or Psychrobacter_glaciei_S33_bc28__testmultiplegenomes.RAST.CDS.1783 or Psychrobacter_glaciei_S33_bc28__testmultiplegenomes.RAST.CDS.120 or Psychrobacter_glaciei_S33_bc28__testmultiplegenomes.RAST.CDS.721 or Psychrobacter_glaciei_S33_bc28__testmultiplegenomes.RAST.CDS.2856 or Psychrobacter_glaciei_S33_bc28__testmultiplegenomes.RAST.CDS.1932 | -

Genes: Psychrobacter_glaciei_S33_bc28__testmultiplegenomes.RAST.CDS.2099, Psychrobacter_glaciei_S33_bc28__testmultiplegenomes.RAST.CDS.720, Psychrobacter_glaciei_S33_bc28__testmultiplegenomes.RAST.CDS.2875, Psychrobacter_glaciei_S33_bc28__testmultiplegenomes.RAST.CDS.2859, Psychrobacter_glaciei_S33_bc28__testmultiplegenomes.RAST.CDS.1449, Psychrobacter_glaciei_S33_bc28__testmultiplegenomes.RAST.CDS.564, Psychrobacter_glaciei_S33_bc28__testmultiplegenomes.RAST.CDS.1932, Psychrobacter_glaciei_S33_bc28__testmultiplegenomes.RAST.CDS.1334, Psychrobacter_glaciei_S33_bc28__testmultiplegenomes.RAST.CDS.1783, Psychrobacter_glaciei_S33_bc28__testmultiplegenomes.RAST.CDS.120, Psychrobacter_glaciei_S33_bc28__testmultiplegenomes.RAST.CDS.721, Psychrobacter_glaciei_S33_bc28__testmultiplegenomes.RAST.CDS.2856, Psychrobacter_glaciei_S33_bc28__testmultiplegenomes.RAST.CDS.482, Psychrobacter_glaciei_S33_bc28__testmultiplegenomes.RAST.CDS.250, Psychrobacter_glaciei_S33_bc28__testmultiplegenomes.RAST.CDS.2858, Psychrobacter_glaciei_S33_bc28__testmultiplegenomes.RAST.CDS.719, Psychrobacter_glaciei_S33_bc28__testmultiplegenomes.RAST.CDS.1450, Psychrobacter_glaciei_S33_bc28__testmultiplegenomes.RAST.CDS.2773, Psychrobacter_glaciei_S33_bc28__testmultiplegenomes.RAST.CDS.1752, Psychrobacter_glaciei_S33_bc28__testmultiplegenomes.RAST.CDS.2221, Psychrobacter_glaciei_S33_bc28__testmultiplegenomes.RAST.CDS.706, Psychrobacter_glaciei_S33_bc28__testmultiplegenomes.RAST.CDS.31